AGORA2 Paenibacillus daejeonensis DSM 15491: Nucleotide salvage pathway
Organism: Paenibacillus daejeonensis DSM 15491
4 reactions and 4 genes.
Reactions are grouped by the subsystem they have in other AGORA2 strains.

1. Adenine Phosphoribosyltransferase (ADPT), EC 2.4.2.7, 2.4.2.8
   Adenine + 5-Phospho-alpha-D-ribose 1-diphosphate → AMP + Diphosphate  (cytoplasm)
   Genes: g.29647.CDS.6294
   Rhea 16612; KEGG R00190; MetaNetX MNXR95482

2. Guanine Phosphoribosyltransferase (GUAPRT), EC 2.4.2.22, 2.4.2.7, 2.4.2.8
   Guanine + 5-Phospho-alpha-D-ribose 1-diphosphate → GMP + Diphosphate  (cytoplasm)
   Genes: g.29647.CDS.972
   Rhea 25427; KEGG R01229; MetaNetX MNXR100409

3. Hypoxanthine Phosphoribosyltransferase (Hypoxanthine) (HXPRT), EC 2.4.2.8
   Hypoxanthine + 5-Phospho-alpha-D-ribose 1-diphosphate → IMP + Diphosphate  (cytoplasm)
   Genes: g.29647.CDS.972
   Rhea 17976; KEGG R01132; MetaNetX MNXR100752

4. uracil phosphoribosyltransferase (UPPRT), EC 2.4.2.9
   5-Phospho-alpha-D-ribose 1-diphosphate + uracil → Diphosphate + UMP  (cytoplasm)
   Genes: g.29647.CDS.5290 and (g.29647.CDS.1307 or g.29647.CDS.5290)
   KEGG R00966; MetaNetX MNXR105142